Dimethylallyl diphosphate biosynthesis in Rhynchosporium graminicola

Class: Isoprenoid biosynthesis. Proteins placed by automatic annotation (unreviewed entries).

Sub-pathway: dimethylallyl diphosphate from isopentenyl diphosphate
Step 1 of 1: isopentenyl-diphosphate Delta-isomerase (EC 5.3.3.2). Genes: RCO7_04512 (A0A1E1JSK3)
  isopentenyl diphosphate = dimethylallyl diphosphate [RHEA:23284]
